Pathway: Peptidoglycan biosynthesis - Lacinutrix sp. Bg11-31
KEGG pathway laci00550
Organism: Lacinutrix sp. Bg11-31 (Prokaryotes > Bacteria > Bacteroidota > Lacinutrix)
The steps and any description are KEGG's general ones. This genome's genes are matched to them by orthology.
Class: Metabolism > Glycan biosynthesis and metabolism

Reactions
  UDP-N-acetyl-alpha-D-glucosamine => UDP-N-acetyl-3-(1-carboxyvinyl)-D-glucosamine. Phosphoenolpyruvate + UDP-N-acetyl-alpha-D-glucosamine <=> UDP-N-acetyl-3-(1-carboxyvinyl)-D-glucosamine + Orthophosphate (R00660, EC 2.5.1.7). Catalysed by UDP-N-acetylglucosamine 1-carboxyvinyltransferase: murA (CW733_02590).
  UDP-N-acetyl-3-(1-carboxyvinyl)-D-glucosamine => UDP-N-acetylmuramate. UDP-N-acetylmuramate + NAD+ <=> UDP-N-acetyl-3-(1-carboxyvinyl)-D-glucosamine + NADH + H+ (R03191, EC 1.3.1.98). Catalysed by UDP-N-acetylmuramate dehydrogenase: CW733_09700.
  UDP-N-acetylmuramate => UDP-N-acetylmuramoyl-L-alanine. ATP + UDP-N-acetylmuramate + L-Alanine <=> ADP + Orthophosphate + UDP-N-acetylmuramoyl-L-alanine (R03193, EC 6.3.2.8). Catalysed by UDP-N-acetylmuramate--alanine ligase: CW733_09870.
  UDP-N-acetylmuramoyl-L-alanine => UDP-N-acetylmuramoyl-L-alanyl-D-glutamate. ATP + UDP-N-acetylmuramoyl-L-alanine + D-Glutamate <=> ADP + Orthophosphate + UDP-N-acetylmuramoyl-L-alanyl-D-glutamate (R02783, EC 6.3.2.9). Catalysed by UDP-N-acetylmuramoylalanine--D-glutamate ligase: murD (CW733_09885).
  UDP-N-acetylmuramoyl-L-alanyl-gamma-D-glutamyl-L-lysine + D-Alanyl-D-alanine => UDPMurNAc(oyl-L-Ala-D-gamma-Glu-L-Lys-D-Ala-D-Ala). ATP + UDP-N-acetylmuramoyl-L-alanyl-gamma-D-glutamyl-L-lysine + D-Alanyl-D-alanine <=> ADP + Orthophosphate + UDPMurNAc(oyl-L-Ala-D-gamma-Glu-L-Lys-D-Ala-D-Ala) (R04573, EC 6.3.2.10). Catalysed by UDP-N-acetylmuramoyl-tripeptide--D-alanyl-D-alanine ligase: CW733_00080.
  UDPMurNAc(oyl-L-Ala-D-gamma-Glu-L-Lys-D-Ala-D-Ala) + di-trans,poly-cis-Undecaprenyl phosphate => MurAc(oyl-L-Ala-D-gamma-Glu-L-Lys-D-Ala-D-Ala)-diphospho-undecaprenol. UDPMurNAc(oyl-L-Ala-D-gamma-Glu-L-Lys-D-Ala-D-Ala) + di-trans,poly-cis-Undecaprenyl phosphate <=> UMP + MurAc(oyl-L-Ala-D-gamma-Glu-L-Lys-D-Ala-D-Ala)-diphospho-undecaprenol (R05629, EC 2.7.8.13). Catalysed by phospho-N-acetylmuramoyl-pentapeptide-transferase: CW733_09890.
  MurAc(oyl-L-Ala-D-gamma-Glu-L-Lys-D-Ala-D-Ala)-diphospho-undecaprenol => Undecaprenyl-diphospho-N-acetylmuramoyl-(N-acetylglucosamine)-L-alanyl-gamma-D-glutamyl-L-lysyl-D-alanyl-D-alanine. MurAc(oyl-L-Ala-D-gamma-Glu-L-Lys-D-Ala-D-Ala)-diphospho-undecaprenol + UDP-N-acetyl-alpha-D-glucosamine <=> Undecaprenyl-diphospho-N-acetylmuramoyl-(N-acetylglucosamine)-L-alanyl-gamma-D-glutamyl-L-lysyl-D-alanyl-D-alanine + UDP (R05662, EC 2.4.1.227). Catalysed by UDP-N-acetylglucosamine--N-acetylmuramyl-(pentapeptide) pyrophosphoryl-undecaprenol N-acetylglucosamine transferase: murG (CW733_09875).
  UDP-N-acetylmuramoyl-L-alanyl-D-glutamate => UDP-N-acetylmuramoyl-L-alanyl-gamma-D-glutamyl-meso-2,6-diaminopimelate. ATP + UDP-N-acetylmuramoyl-L-alanyl-D-glutamate + meso-2,6-Diaminoheptanedioate <=> ADP + Orthophosphate + UDP-N-acetylmuramoyl-L-alanyl-gamma-D-glutamyl-meso-2,6-diaminopimelate (R02788, EC 6.3.2.13). Catalysed by UDP-N-acetylmuramoyl-L-alanyl-D-glutamate--2,6-diaminopimelate ligase: CW733_09895.
  UDP-N-acetylmuramoyl-L-alanyl-gamma-D-glutamyl-meso-2,6-diaminopimelate + D-Alanyl-D-alanine => UDP-N-acetylmuramoyl-L-alanyl-D-glutamyl-6-carboxy-L-lysyl-D-alanyl-D-alanine. ATP + UDP-N-acetylmuramoyl-L-alanyl-gamma-D-glutamyl-meso-2,6-diaminopimelate + D-Alanyl-D-alanine <=> ADP + Orthophosphate + UDP-N-acetylmuramoyl-L-alanyl-D-glutamyl-6-carboxy-L-lysyl-D-alanyl-D-alanine (R04617, EC 6.3.2.10). Catalysed by UDP-N-acetylmuramoyl-tripeptide--D-alanyl-D-alanine ligase: CW733_00080.
  UDP-N-acetylmuramoyl-L-alanyl-D-glutamyl-6-carboxy-L-lysyl-D-alanyl-D-alanine + di-trans,poly-cis-Undecaprenyl phosphate => Undecaprenyl-diphospho-N-acetylmuramoyl-L-alanyl-D-glutamyl-meso-2,6-diaminopimeloyl-D-alanyl-D-alanine. UDP-N-acetylmuramoyl-L-alanyl-D-glutamyl-6-carboxy-L-lysyl-D-alanyl-D-alanine + di-trans,poly-cis-Undecaprenyl phosphate <=> UMP + Undecaprenyl-diphospho-N-acetylmuramoyl-L-alanyl-D-glutamyl-meso-2,6-diaminopimeloyl-D-alanyl-D-alanine (R05630, EC 2.7.8.13). Catalysed by phospho-N-acetylmuramoyl-pentapeptide-transferase: CW733_09890.
  Undecaprenyl-diphospho-N-acetylmuramoyl-L-alanyl-D-glutamyl-meso-2,6-diaminopimeloyl-D-alanyl-D-alanine => Undecaprenyl-diphospho-N-acetylmuramoyl-(N-acetylglucosamine)-L-alanyl-D-glutamyl-meso-2,6-diaminopimeloyl-D-alanyl-D-alanine. Undecaprenyl-diphospho-N-acetylmuramoyl-L-alanyl-D-glutamyl-meso-2,6-diaminopimeloyl-D-alanyl-D-alanine + UDP-N-acetyl-alpha-D-glucosamine <=> Undecaprenyl-diphospho-N-acetylmuramoyl-(N-acetylglucosamine)-L-alanyl-D-glutamyl-meso-2,6-diaminopimeloyl-D-alanyl-D-alanine + UDP (R05032, EC 2.4.1.227). Catalysed by UDP-N-acetylglucosamine--N-acetylmuramyl-(pentapeptide) pyrophosphoryl-undecaprenol N-acetylglucosamine transferase: murG.
  UDP-N-acetyl-3-(1-carboxyvinyl)-D-glucosamine => UDP-N-acetylmuramate. UDP-N-acetylmuramate + NADP+ <=> UDP-N-acetyl-3-(1-carboxyvinyl)-D-glucosamine + NADPH + H+ (R03192, EC 1.3.1.98). Catalysed by UDP-N-acetylmuramate dehydrogenase: CW733_09700.
  D-Alanine <=> D-Alanyl-D-alanine. ATP + 2 D-Alanine <=> ADP + Orthophosphate + D-Alanyl-D-alanine (R01150, EC 6.3.2.4). Catalysed by D-alanine-D-alanine ligase: CW733_08345.
  trans,trans-Farnesyl diphosphate => di-trans,poly-cis-Undecaprenyl diphosphate. trans,trans-Farnesyl diphosphate + 8 Isopentenyl diphosphate <=> di-trans,poly-cis-Undecaprenyl diphosphate + 8 Diphosphate (R06447, EC 2.5.1.31). Catalysed by undecaprenyl diphosphate synthase: CW733_14790.
  di-trans,poly-cis-Undecaprenyl diphosphate => di-trans,poly-cis-Undecaprenyl phosphate. di-trans,poly-cis-Undecaprenyl diphosphate + H2O <=> di-trans,poly-cis-Undecaprenyl phosphate + Orthophosphate (R05627, EC 3.6.1.27). Catalysed by undecaprenyl-diphosphatase: CW733_14055; undecaprenyl-diphosphatase: CW733_08220.

Other genes on the map
  CW733_13175: monofunctional biosynthetic peptidoglycan transglycosylase [K03814; EC 2.4.99.28]
  CW733_12370: penicillin-binding protein [K05366; EC 2.4.99.28, 3.4.16.4]
  pbpC (CW733_12330): penicillin-binding protein 1C [K05367; EC 2.4.99.28]
  CW733_09880: cell division protein FtsW [K03588; EC 2.4.99.28]
  CW733_15495: rod shape-determining protein RodA [K05837; EC 2.4.99.28]
  mrdA (CW733_15500): penicillin-binding protein 2 [K05515; EC 3.4.16.4]
  CW733_09900: penicillin-binding protein [K03587; EC 3.4.16.4]
